Alanine, aspartate and glutamate metabolism - Ursus maritimus (polar bear)
KEGG pathway umr00250
Organism: Ursus maritimus (polar bear) (Eukaryotes > Animals > Mammals > Carnivora)
Derived from the reference map by orthology, which does not show that the pathway is active here.
Class: Metabolism > Amino acid metabolism

GABA (gamma-Aminobutyrate) shunt (module M00027, complete in this genome)
(1) L-Glutamate => 4-Aminobutanoate. L-Glutamate <=> 4-Aminobutanoate + CO2 (R00261, EC 4.1.1.15). Catalysed by glutamate decarboxylase: GAD1 (103659552), 103676246, GAD2 (103680146).
(2) 4-Aminobutanoate <=> Succinate semialdehyde. 4-Aminobutanoate + 2-Oxoglutarate <=> Succinate semialdehyde + L-Glutamate (R01648, EC 2.6.1.19). Catalysed by 4-aminobutyrate aminotransferase / (S)-3-amino-2-methylpropionate transaminase: ABAT (103668578).
(3) Succinate semialdehyde => Succinate. Succinate semialdehyde + NAD+ + H2O <=> Succinate + NADH + H+ (R00713, EC 1.2.1.24). Catalysed by succinate-semialdehyde dehydrogenase: ALDH5A1 (103665177).

Further reactions
* L-Glutamate <=> Ammonia + 2-Oxoglutarate. L-Glutamate + NAD+ + H2O <=> 2-Oxoglutarate + Ammonia + NADH + H+ (R00243, EC 1.4.1.3). Catalysed by glutamate dehydrogenase (NAD(P)+): GLUD1 (103668049).
* L-Glutamate <=> Ammonia + 2-Oxoglutarate. L-Glutamate + NADP+ + H2O <=> 2-Oxoglutarate + Ammonia + NADPH + H+ (R00248, EC 1.4.1.3). Catalysed by glutamate dehydrogenase (NAD(P)+): GLUD1.
* L-Glutamate => L-Glutamine. ATP + L-Glutamate + Ammonia <=> ADP + Orthophosphate + L-Glutamine (R00253, EC 6.3.1.2). Catalysed by glutamine synthetase: GLUL (103672426).
* L-Glutamine => Ammonia + L-Glutamate. L-Glutamine + H2O <=> L-Glutamate + Ammonia (R00256, EC 3.5.1.2, 6.3.5.5). Catalysed by glutaminase: GLS2 (103656269), GLS (103659932); carbamoyl-phosphate synthase / aspartate carbamoyltransferase / dihydroorotase: 103671649.
* Ammonia => Carbamoyl phosphate. 2 ATP + Ammonia + CO2 + H2O <=> 2 ADP + Orthophosphate + Carbamoyl phosphate (R00149, EC 6.3.4.16). Catalysed by carbamoyl-phosphate synthase (ammonia): CPS1 (103659822).
* L-Glutamine => Carbamoyl phosphate. 2 ATP + L-Glutamine + HCO3- + H2O <=> 2 ADP + Orthophosphate + L-Glutamate + Carbamoyl phosphate (R00575, EC 6.3.5.5). Catalysed by carbamoyl-phosphate synthase / aspartate carbamoyltransferase / dihydroorotase: 103671649.
* 2-Oxoglutaramate => 2-Oxoglutarate. 2-Oxoglutaramate + H2O <=> 2-Oxoglutarate + Ammonia (R00269, EC 3.5.1.3). Catalysed by omega-amidase: NIT2 (103673279).
* L-Glutamine => D-Glucosamine 6-phosphate. L-Glutamine + D-Fructose 6-phosphate <=> L-Glutamate + D-Glucosamine 6-phosphate (R00768, EC 2.6.1.16). Catalysed by glutamine---fructose-6-phosphate transaminase (isomerizing): GFPT1 (103671806), GFPT2 (103679991).
* L-Glutamine => 5-Phosphoribosylamine. 5-Phosphoribosylamine + Diphosphate + L-Glutamate <=> L-Glutamine + 5-Phospho-alpha-D-ribose 1-diphosphate + H2O (R01072, EC 2.4.2.14). Catalysed by amidophosphoribosyltransferase: PPAT (103672749).
* (S)-1-Pyrroline-5-carboxylate <=> L-Glutamate. (S)-1-Pyrroline-5-carboxylate + NAD+ + 2 H2O <=> L-Glutamate + NADH + H+ (R00707, EC 1.2.1.88). Catalysed by 1-pyrroline-5-carboxylate dehydrogenase: ALDH4A1 (103666818).
* (S)-1-Pyrroline-5-carboxylate <=> L-Glutamate. (S)-1-Pyrroline-5-carboxylate + NADP+ + 2 H2O <=> L-Glutamate + NADPH + H+ (R00708, EC 1.2.1.88). Catalysed by 1-pyrroline-5-carboxylate dehydrogenase: ALDH4A1.
* Citrate => beta-Citryl-L-glutamate. ATP + Citrate + L-Glutamate <=> ADP + Orthophosphate + beta-Citryl-L-glutamate (R10677, EC 6.3.1.17). Catalysed by beta-citrylglutamate/N-acetylaspartylglutamate synthase: RIMKLB (103669163).
* L-Alanine <=> Pyruvate. L-Alanine + 2-Oxoglutarate <=> Pyruvate + L-Glutamate (R00258, EC 2.6.1.2). Catalysed by alanine transaminase: GPT (103656687), GPT2 (103673815).
* L-Alanine => Pyruvate. L-Alanine + Glyoxylate <=> Pyruvate + Glycine (R00369, EC 2.6.1.44). Catalysed by alanine-glyoxylate transaminase / (R)-3-amino-2-methylpropionate-pyruvate transaminase: AGXT2 (103664720); alanine-glyoxylate transaminase / serine-glyoxylate transaminase / serine-pyruvate transaminase: AGXT (103662813).
* 2-Oxosuccinamate => Oxaloacetate. 2-Oxosuccinamate + H2O <=> Oxaloacetate + Ammonia (R00348, EC 3.5.1.3). Catalysed by omega-amidase: NIT2.
* L-Aspartate <=> Oxaloacetate. L-Aspartate + 2-Oxoglutarate <=> Oxaloacetate + L-Glutamate (R00355, EC 2.6.1.1). Catalysed by aspartate aminotransferase, cytoplasmic: GOT1L1 (103659119), GOT1 (103675855); aspartate aminotransferase, mitochondrial: GOT2 (103673742).
* L-Aspartate => Oxaloacetate. L-Aspartate + H2O + Oxygen <=> Oxaloacetate + Ammonia + Hydrogen peroxide (R00357, EC 1.4.3.2). Catalysed by L-amino-acid oxidase: IL4I1 (103657267), 103670918.
* D-Aspartate => Oxaloacetate. D-Aspartate + H2O + Oxygen <=> Oxaloacetate + Ammonia + Hydrogen peroxide (R00359, EC 1.4.3.1). Catalysed by D-aspartate oxidase: DDO (103677001).
* L-Asparagine => L-Aspartate. L-Asparagine + H2O <=> L-Aspartate + Ammonia (R00485, EC 3.5.1.1). Catalysed by L-asparaginase / beta-aspartyl-peptidase: ASRGL1 (103678181).
* L-Aspartate => N-Acetyl-L-aspartate. Acetyl-CoA + L-Aspartate <=> CoA + N-Acetyl-L-aspartate (R00487, EC 2.3.1.17). Catalysed by aspartate N-acetyltransferase: ASPNAT (103676989).
* N-Acetyl-L-aspartate => L-Aspartate. N-Acetyl-L-aspartate + H2O <=> Acetate + L-Aspartate (R00488, EC 3.5.1.15). Catalysed by aspartoacylase: ASPA (103667137).
* L-Aspartate <=> L-Asparagine. ATP + L-Aspartate + L-Glutamine + H2O <=> AMP + Diphosphate + L-Asparagine + L-Glutamate (R00578, EC 6.3.5.4). Catalysed by asparagine synthase (glutamine-hydrolysing): ASNS (103658756).
* L-Aspartate => N6-(1,2-Dicarboxyethyl)-AMP. GTP + IMP + L-Aspartate <=> GDP + Orthophosphate + N6-(1,2-Dicarboxyethyl)-AMP (R01135, EC 6.3.4.4). Catalysed by adenylosuccinate synthase: ADSS2 (103668952), ADSS1 (103676912).
* N6-(1,2-Dicarboxyethyl)-AMP => Fumarate. N6-(1,2-Dicarboxyethyl)-AMP <=> Fumarate + AMP (R01083, EC 4.3.2.2). Catalysed by adenylosuccinate lyase: ADSL (103676365).
* L-Aspartate => N-Carbamoyl-L-aspartate. Carbamoyl phosphate + L-Aspartate <=> Orthophosphate + N-Carbamoyl-L-aspartate (R01397, EC 2.1.3.2). Catalysed by carbamoyl-phosphate synthase / aspartate carbamoyltransferase / dihydroorotase: 103671649.
* L-Aspartate => N-(L-Arginino)succinate. ATP + L-Citrulline + L-Aspartate <=> AMP + Diphosphate + N-(L-Arginino)succinate (R01954, EC 6.3.4.5). Catalysed by argininosuccinate synthase: ASS1 (103670262).
* N-(L-Arginino)succinate => Fumarate. N-(L-Arginino)succinate <=> Fumarate + L-Arginine (R01086, EC 4.3.2.1). Catalysed by argininosuccinate lyase: ASL (103670183).
* N-Acetyl-L-aspartate => N-Acetylaspartylglutamate. ATP + N-Acetyl-L-aspartate + L-Glutamate <=> ADP + Orthophosphate + N-Acetylaspartylglutamate (R10678, EC 6.3.2.41, 6.3.2.42). Catalysed by beta-citrylglutamate/N-acetylaspartylglutamate synthase: RIMKLB; N-acetylaspartylglutamate/N-acetylaspartylglutamylglutamate synthase: RIMKLA (103670923).
* N-Acetylaspartylglutamate => N-Acetyl-L-aspartate. N-Acetylaspartylglutamate + H2O <=> N-Acetyl-L-aspartate + L-Glutamate (R10687, EC 3.4.17.21). Catalysed by glutamate carboxypeptidase II (folate hydrolase 1): FOLH1B (103675371).
* N-Acetylaspartylglutamate => N-Acetylaspartylglutamylglutamate. ATP + N-Acetylaspartylglutamate + L-Glutamate <=> ADP + Orthophosphate + N-Acetylaspartylglutamylglutamate (R10693, EC 6.3.2.42). Catalysed by N-acetylaspartylglutamate/N-acetylaspartylglutamylglutamate synthase: RIMKLA.
* N-Acetylaspartylglutamylglutamate => N-Acetylaspartylglutamate. N-Acetylaspartylglutamylglutamate + H2O <=> N-Acetylaspartylglutamate + L-Glutamate (R10688, EC 3.4.17.21). Catalysed by glutamate carboxypeptidase II (folate hydrolase 1): FOLH1B.

Compounds on the reference map, across all species
Ammonia; Pyruvate; L-Glutamate; 2-Oxoglutarate; Oxaloacetate; L-Alanine; Succinate; L-Aspartate; L-Glutamine; Fumarate; L-Asparagine; Citrate; Carbamoyl phosphate; Succinate semialdehyde; 4-Aminobutanoate; D-Glucosamine 6-phosphate; D-Aspartate; N-Carbamoyl-L-aspartate; 2-Oxoglutaramate; N-Acetyl-L-aspartate; 2-Oxosuccinamate; 5-Phosphoribosylamine; N-(L-Arginino)succinate; N6-(1,2-Dicarboxyethyl)-AMP; (S)-1-Pyrroline-5-carboxylate; N-Acetylaspartylglutamate; beta-Citryl-L-glutamate; N-Acetylaspartylglutamylglutamate

Modules complete in this genome
* GABA (gamma-Aminobutyrate) shunt (M00027)

Related pathways
* Glycolysis / Gluconeogenesis; Citrate cycle (TCA cycle); Arginine biosynthesis; Purine metabolism; Pyrimidine metabolism; Glycine, serine and threonine metabolism; Arginine and proline metabolism; Histidine metabolism; beta-Alanine metabolism; D-Amino acid metabolism; Glutathione metabolism; Amino sugar and nucleotide sugar metabolism; Pyruvate metabolism; Glyoxylate and dicarboxylate metabolism; Butanoate metabolism; Nicotinate and nicotinamide metabolism; Pantothenate and CoA biosynthesis; Porphyrin metabolism; Nitrogen metabolism
